Organism: Neotamlana nanhaiensis. Proteins placed by automatic annotation (unreviewed entries).

Sub-pathway: 2-dehydro-3-deoxy-D-gluconate from pectin
Step 4 of 5: 5-dehydro-4-deoxy-D-glucuronate isomerase (EC 5.3.1.17). Genes: kduI (PK35_16120, A0A0D7VZY3)
  5-dehydro-4-deoxy-D-glucuronate = 3-deoxy-D-glycero-2,5-hexodiulosonate [RHEA:23896]

Pathway: pectin degradation (glycan metabolism) in Neotamlana nanhaiensis.
